Protein modification > targeting peptide maturation > endomembrane system > SPC endoplasmic signal peptidase complex
Vaccinium macrocarpon, MapMan bin assignment (PLAZA 5.0)

Identifier: 18.11.1.1
Parent bin: Protein modification > targeting peptide maturation > endomembrane system
Child terms with annotated genes: Protein modification > targeting peptide maturation > endomembrane system > SPC endoplasmic signal peptidase complex > catalytic component SEC11 (3); Protein modification > targeting peptide maturation > endomembrane system > SPC endoplasmic signal peptidase complex > component SPCs2 (3); Protein modification > targeting peptide maturation > endomembrane system > SPC endoplasmic signal peptidase complex > component SPCs3 (2)

Protein modification > targeting peptide maturation > endomembrane system > SPC endoplasmic signal peptidase complex > catalytic component SEC11 (3):
vmacro18978, vmacro20548, vmacro23012

Protein modification > targeting peptide maturation > endomembrane system > SPC endoplasmic signal peptidase complex > component SPCs2 (3):
vmacro06993, vmacro06994, vmacro10062

Protein modification > targeting peptide maturation > endomembrane system > SPC endoplasmic signal peptidase complex > component SPCs3 (2):
vmacro05027, vmacro19636
